Phospholipid metabolism in Sapajus apella

Class: Lipid metabolism. Proteins placed by automatic annotation (unreviewed entries).

Member: 1-acylglycerophosphocholine O-acyltransferase (EC 2.3.1.23); 1-acylglycerol-3-phosphate O-acyltransferase (EC 2.3.1.51); 1-alkylglycerophosphocholine O-acetyltransferase (EC 2.3.1.67); plasmalogen synthase (EC 2.3.1.25). Genes: LPCAT2 (A0A6J3G1Z0)
  a 1-acyl-sn-glycero-3-phosphocholine + an acyl-CoA = a 1,2-diacyl-sn-glycero-3-phosphocholine + CoA [RHEA:12937]
  1-hexadecanoyl-sn-glycero-3-phosphocholine + (9Z)-octadecenoyl-CoA = 1-hexadecanoyl-2-(9Z-octadecenoyl)-sn-glycero-3-phosphocholine + CoA [RHEA:35991]
  a 1-acyl-sn-glycero-3-phosphate + an acyl-CoA = a 1,2-diacyl-sn-glycero-3-phosphate + CoA [RHEA:19709]
  a 1-O-alkyl-sn-glycero-3-phosphocholine + acetyl-CoA = a 1-O-alkyl-2-acetyl-sn-glycero-3-phosphocholine + CoA [RHEA:18461]
  a 1-O-(1Z-alkenyl)-sn-glycero-3-phosphocholine + an acyl-CoA = a 1-O-(1Z-alkenyl)-2-acyl-sn-glycero-3-phosphocholine + CoA [RHEA:10344]
  1-O-hexadecyl-sn-glycero-3-phosphocholine + acetyl-CoA = 1-O-hexadecyl-2-acetyl-sn-glycero-3-phosphocholine + CoA [RHEA:37719]
  1-hexadecanoyl-sn-glycero-3-phosphocholine + acetyl-CoA = 1-hexadecanoyl-2-acetyl-sn-glycero-3-phosphocholine + CoA [RHEA:37703]
  1-hexadecanoyl-sn-glycero-3-phosphate + (9Z)-octadecenoyl-CoA = 1-hexadecanoyl-2-(9Z-octadecenoyl)-sn-glycero-3-phosphate + CoA [RHEA:33187]
  1-(9Z-octadecenoyl)-sn-glycero-3-phosphate + (9Z)-octadecenoyl-CoA = 1,2-di-(9Z-octadecenoyl)-sn-glycero-3-phosphate + CoA [RHEA:37131]
  a 1-O-(1Z-alkenyl)-sn-glycero-3-phosphocholine + acetyl-CoA = 1-O-(1Z)-alkenyl-2-acetyl-sn-glycero-3-phosphocholine + CoA [RHEA:37711]
  1-octadecanoyl-sn-glycero-3-phosphate + (9Z)-octadecenoyl-CoA = 1-octadecanoyl-2-(9Z-octadecenoyl)-sn-glycero-3-phosphate + CoA [RHEA:37163]
  1-octadecanoyl-sn-glycero-3-phosphocholine + acetyl-CoA = 1-octadecanoyl-2-acetyl-sn-glycero-3-phosphocholine + CoA [RHEA:37707]
  1-O-octadecyl-sn-glycero-3-phosphocholine + (5Z,8Z,11Z,14Z)-eicosatetraenoyl-CoA = 1-O-octadecyl-2-(5Z,8Z,11Z,14Z)-eicosatetraenoyl-sn-glycero-3-phosphocholine + CoA [RHEA:37747]
  pentadecanoyl-CoA + 1-(9Z-octadecenoyl)-sn-glycero-3-phosphate = 1-(9Z)-octadecenoyl-2-pentadecanoyl-sn-glycero-3-phosphate + CoA [RHEA:37175]
  1-O-octadecyl-sn-glycero-3-phosphocholine + acetyl-CoA = 1-O-octadecyl-2-acetyl-sn-glycero-3-phosphocholine + CoA [RHEA:37699]
  1-heptadecanoyl-sn-glycero-3-phosphate + (9Z)-octadecenoyl-CoA = 1-heptadecanoyl-2-(9Z)-octadecenoyl-sn-glycero-3-phosphate + CoA [RHEA:37151]
  nonadecanoyl-CoA + 1-(9Z-octadecenoyl)-sn-glycero-3-phosphate = 1-(9Z)-octadecenoyl-2-nonadecanoyl-sn-glycero-3-phosphate + CoA [RHEA:37595]
  1-(9Z-octadecenoyl)-sn-glycero-3-phosphate + tetradecanoyl-CoA = 1-(9Z)-octadecenoyl-2-tetradecanoyl-sn-glycero-3-phosphate + CoA [RHEA:37171]
  1-(9Z-octadecenoyl)-sn-glycero-3-phosphate + hexadecanoyl-CoA = 1-(9Z)-octadecenoyl-2-hexadecanoyl-sn-glycero-3-phosphate + CoA [RHEA:37143]
  heptadecanoyl-CoA + 1-(9Z-octadecenoyl)-sn-glycero-3-phosphate = 1-(9Z)-octadecenoyl-2-heptadecanoyl-sn-glycero-3-phosphate + CoA [RHEA:37155]
  1-(9Z-octadecenoyl)-sn-glycero-3-phosphate + (9Z,12Z)-octadecadienoyl-CoA = 1-(9Z)-octadecenoyl-2-(9Z,12Z)-octadecadienoyl-sn-glycero-3-phosphate + CoA [RHEA:37159]
Member: 1-acylglycerophosphocholine O-acyltransferase (EC 2.3.1.23); 1-acylglycerol-3-phosphate O-acyltransferase (EC 2.3.1.51); 1-alkylglycerophosphocholine O-acetyltransferase (EC 2.3.1.67); plasmalogen synthase (EC 2.3.1.25). Genes: LPCAT1 (A0A6J3HYL1)
  a 1-acyl-sn-glycero-3-phosphocholine + an acyl-CoA = a 1,2-diacyl-sn-glycero-3-phosphocholine + CoA [RHEA:12937]
  1-hexadecanoyl-sn-glycero-3-phosphocholine + (9Z)-octadecenoyl-CoA = 1-hexadecanoyl-2-(9Z-octadecenoyl)-sn-glycero-3-phosphocholine + CoA [RHEA:35991]
  a 1-acyl-sn-glycero-3-phosphate + an acyl-CoA = a 1,2-diacyl-sn-glycero-3-phosphate + CoA [RHEA:19709]
  (9Z,12Z)-octadecadienoyl-CoA + 1-hexadecanoyl-sn-glycero-3-phosphocholine = 1-hexadecanoyl-2-(9Z,12Z-octadecadienoyl)-sn-glycero-3-phosphocholine + CoA [RHEA:35995]
  a 1-O-alkyl-sn-glycero-3-phosphocholine + acetyl-CoA = a 1-O-alkyl-2-acetyl-sn-glycero-3-phosphocholine + CoA [RHEA:18461]
  1-hexadecanoyl-sn-glycero-3-phosphocholine + acetyl-CoA = 1-hexadecanoyl-2-acetyl-sn-glycero-3-phosphocholine + CoA [RHEA:37703]
  1-O-hexadecyl-sn-glycero-3-phosphocholine + acetyl-CoA = 1-O-hexadecyl-2-acetyl-sn-glycero-3-phosphocholine + CoA [RHEA:37719]
  1-octadecanoyl-sn-glycero-3-phosphocholine + hexadecanoyl-CoA = 1-octadecanoyl-2-hexadecanoyl-sn-glycero-3-phosphocholine + CoA [RHEA:37527]
  1-(9Z-octadecenoyl)-sn-glycero-3-phosphocholine + hexadecanoyl-CoA = 1-(9Z-octadecenoyl)-2-hexadecanoyl-sn-glycero-3-phosphocholine + CoA [RHEA:37383]
  1-dodecanoyl-sn-glycero-3-phosphocholine + hexadecanoyl-CoA = 1-dodecanoyl-2-hexadecanoyl-sn-glycero-3-phosphocholine + CoA [RHEA:37511]
  1-tetradecanoyl-sn-glycero-3-phosphocholine + hexadecanoyl-CoA = 1-tetradecanoyl-2-hexadecanoyl-sn-glycero-3-phosphocholine + CoA [RHEA:37655]
  a 1-O-(1Z-alkenyl)-sn-glycero-3-phosphocholine + an acyl-CoA = a 1-O-(1Z-alkenyl)-2-acyl-sn-glycero-3-phosphocholine + CoA [RHEA:10344]
  1-hexadecanoyl-sn-glycero-3-phosphocholine + hexadecanoyl-CoA = 1,2-dihexadecanoyl-sn-glycero-3-phosphocholine + CoA [RHEA:35983]
  dodecanoyl-CoA + 1-hexadecanoyl-sn-glycero-3-phosphocholine = 1-hexadecanoyl-2-dodecanoyl-sn-glycero-3-phosphocholine + CoA [RHEA:37515]
  a 1-acyl-sn-glycero-3-phosphocholine + hexadecanoyl-CoA = 1-acyl-2-hexadecanoyl-sn-glycero-3-phosphocholine + CoA [RHEA:37803]
  (4Z,7Z,10Z,13Z,16Z,19Z)-docosahexaenoyl-CoA + 1-hexadecanoyl-sn-glycero-3-phosphocholine = 1-hexadecanoyl-2-(4Z,7Z,10Z,13Z,16Z,19Z-docosahexaenoyl)-sn-glycero-3-phosphocholine + CoA [RHEA:37475]
  1-acyl-sn-glycero-3-phospho-(1'-sn-glycerol) + an acyl-CoA = a 1,2-diacyl-sn-glycero-3-phospho-(1'-sn-glycerol) + CoA [RHEA:33203]
  1-O-hexadecyl-sn-glycero-3-phosphocholine + hexadecanoyl-CoA = 1-O-hexadecyl-2-hexadecanoyl-sn-glycero-3-phosphocholine + CoA [RHEA:37811]
  decanoyl-CoA + 1-hexadecanoyl-sn-glycero-3-phosphocholine = 1-hexadecanoyl-2-decanoyl-sn-glycero-3-phosphocholine + CoA [RHEA:37863]
  1-eicosanoyl-sn-glycero-3-phosphocholine + hexadecanoyl-CoA = 1-eicosanoyl-2-hexadecanoyl-sn-glycero-3-phosphocholine + CoA [RHEA:37843]
  a 1-O-(1Z-alkenyl)-sn-glycero-3-phosphocholine + hexadecanoyl-CoA = 1-O-(1Z)-alkenyl-2-hexadecanoyl-sn-glycero-3-phosphocholine + CoA [RHEA:37819]
  tetradecanoyl-CoA + 1-hexadecanoyl-sn-glycero-3-phosphocholine = 1-hexadecanoyl-2-tetradecanoyl-sn-glycero-3-phosphocholine + CoA [RHEA:37867]
  1-hexadecanoyl-sn-glycero-3-phospho-(1'-sn-glycerol) + hexadecanoyl-CoA = 1,2-dihexadecanoyl-sn-glycero-3-phospho-(1'-sn-glycerol) + CoA [RHEA:35851]
  hexanoyl-CoA + 1-hexadecanoyl-sn-glycero-3-phosphocholine = 1-hexadecanoyl-2-hexanoyl-sn-glycero-3-phosphocholine + CoA [RHEA:37855]
  eicosanoyl-CoA + 1-hexadecanoyl-sn-glycero-3-phosphocholine = 1-hexadecanoyl-2-eicosanoyl-sn-glycero-3-phosphocholine + CoA [RHEA:43264]
  1-acyl-sn-glycero-3-phospho-(1'-sn-glycerol) + hexadecanoyl-CoA = 1-acyl-2-hexadecanoyl-sn-glycero-3-phospho-(1'-sn-glycerol) + CoA [RHEA:37807]
  octanoyl-CoA + 1-hexadecanoyl-sn-glycero-3-phosphocholine = 1-hexadecanoyl-2-octanoyl-sn-glycero-3-phosphocholine + CoA [RHEA:37859]
  1-O-octadecyl-sn-glycero-3-phosphocholine + hexadecanoyl-CoA = 1-O-octadecyl-2-hexadecanoyl-sn-glycero-3-phosphocholine + CoA [RHEA:37839]
  a 1-acyl-sn-glycero-3-phosphate + hexadecanoyl-CoA = 1-acyl-2-hexadecanoyl-sn-glycero-3-phosphate + CoA [RHEA:33315]
Member: phosphatidate phosphatase (EC 3.1.3.4); diacylglycerol diphosphate phosphatase (EC 3.6.1.75). Genes: PLPP5 (A0A6J3INM9)
  a 1,2-diacyl-sn-glycero-3-phosphate + H2O = a 1,2-diacyl-sn-glycerol + phosphate [RHEA:27429]
  a 1,2-diacyl-sn-glycerol 3-diphosphate + H2O = a 1,2-diacyl-sn-glycero-3-phosphate + phosphate + H(+) [RHEA:27449]
  1-(9Z-octadecenoyl)-sn-glycero-3-phosphate + H2O = 1-(9Z-octadecenoyl)-sn-glycerol + phosphate [RHEA:39835]
  1,2-dioctanoyl-sn-glycero-3-phosphate + H2O = 1,2-dioctanoyl-sn-glycerol + phosphate [RHEA:42860]
  1,2-dioctanoyl-sn-glycero-3-diphosphate + H2O = 1,2-dioctanoyl-sn-glycero-3-phosphate + phosphate + H(+) [RHEA:42856]
Member: phosphatidate phosphatase (EC 3.1.3.4); diacylglycerol diphosphate phosphatase (EC 3.6.1.75). Genes: PLPP4 (A0A6J3I5Z5), PLPP5 (A0A6J3INJ3)
  a 1,2-diacyl-sn-glycero-3-phosphate + H2O = a 1,2-diacyl-sn-glycerol + phosphate [RHEA:27429]
  1-(9Z-octadecenoyl)-sn-glycero-3-phosphate + H2O = 1-(9Z-octadecenoyl)-sn-glycerol + phosphate [RHEA:39835]
  a 1,2-diacyl-sn-glycerol 3-diphosphate + H2O = a 1,2-diacyl-sn-glycero-3-phosphate + phosphate + H(+) [RHEA:27449]
  1,2-dioctanoyl-sn-glycero-3-diphosphate + H2O = 1,2-dioctanoyl-sn-glycero-3-phosphate + phosphate + H(+) [RHEA:42856]
  1,2-dioctanoyl-sn-glycero-3-phosphate + H2O = 1,2-dioctanoyl-sn-glycerol + phosphate [RHEA:42860]
Member: phosphatidate phosphatase (EC 3.1.3.4); diacylglycerol diphosphate phosphatase (EC 3.6.1.75); 2-lysophosphatidate phosphatase (EC 3.1.3.106). Genes: PLPP1 (A0A6J3I352)
  a 1,2-diacyl-sn-glycero-3-phosphate + H2O = a 1,2-diacyl-sn-glycerol + phosphate [RHEA:27429]
  1,2-di-(9Z-octadecenoyl)-sn-glycero-3-phosphate + H2O = 1,2-di-(9Z-octadecenoyl)-sn-glycerol + phosphate [RHEA:43244]
  an N-acylsphing-4-enine 1-phosphate + H2O = an N-acylsphing-4-enine + phosphate [RHEA:33743]
  (9Z)-octadecenoyl-sn-glycero-3-phosphate + H2O = (9Z-octadecenoyl)-glycerol + phosphate [RHEA:50884]
  a monoacyl-sn-glycero-3-phosphate + H2O = a monoacylglycerol + phosphate [RHEA:46736]
  N-(9Z-octadecenoyl)-ethanolamine phosphate + H2O = N-(9Z-octadecenoyl) ethanolamine + phosphate [RHEA:62160]
  N-(octanoyl)-sphing-4-enine-1-phosphate + H2O = N-octanoylsphing-4-enine + phosphate [RHEA:62040]
  1,2-dihexadecanoyl-sn-glycero-3-phosphate + H2O = 1,2-dihexadecanoyl-sn-glycerol + phosphate [RHEA:43236]
  sphing-4-enine 1-phosphate + H2O = sphing-4-enine + phosphate [RHEA:27518]
  a 1,2-diacyl-sn-glycerol 3-diphosphate + H2O = a 1,2-diacyl-sn-glycero-3-phosphate + phosphate + H(+) [RHEA:27449]
  1-(9Z-octadecenoyl)-sn-glycero-3-phosphate + H2O = 1-(9Z-octadecenoyl)-sn-glycerol + phosphate [RHEA:39835]
  a 1-acyl-sn-glycero-3-phosphate + H2O = a 1-acyl-sn-glycerol + phosphate [RHEA:33155]
  1-hexadecanoyl-2-(9Z-octadecenoyl)-sn-glycero-3-phosphate + H2O = 1-hexadecanoyl-2-(9Z-octadecenoyl)-sn-glycerol + phosphate [RHEA:41255]
Member: phosphatidate phosphatase (EC 3.1.3.4); diacylglycerol diphosphate phosphatase (EC 3.6.1.75); 2-lysophosphatidate phosphatase (EC 3.1.3.106). Genes: PLPP1 (A0A6J3I2C0)
  a 1,2-diacyl-sn-glycero-3-phosphate + H2O = a 1,2-diacyl-sn-glycerol + phosphate [RHEA:27429]
  N-(octanoyl)-sphing-4-enine-1-phosphate + H2O = N-octanoylsphing-4-enine + phosphate [RHEA:62040]
  N-(9Z-octadecenoyl)-ethanolamine phosphate + H2O = N-(9Z-octadecenoyl) ethanolamine + phosphate [RHEA:62160]
  1,2-dihexadecanoyl-sn-glycero-3-phosphate + H2O = 1,2-dihexadecanoyl-sn-glycerol + phosphate [RHEA:43236]
  sphing-4-enine 1-phosphate + H2O = sphing-4-enine + phosphate [RHEA:27518]
  a monoacyl-sn-glycero-3-phosphate + H2O = a monoacylglycerol + phosphate [RHEA:46736]
  (9Z)-octadecenoyl-sn-glycero-3-phosphate + H2O = (9Z-octadecenoyl)-glycerol + phosphate [RHEA:50884]
  1,2-di-(9Z-octadecenoyl)-sn-glycero-3-phosphate + H2O = 1,2-di-(9Z-octadecenoyl)-sn-glycerol + phosphate [RHEA:43244]
  an N-acylsphing-4-enine 1-phosphate + H2O = an N-acylsphing-4-enine + phosphate [RHEA:33743]
  1-(9Z-octadecenoyl)-sn-glycero-3-phosphate + H2O = 1-(9Z-octadecenoyl)-sn-glycerol + phosphate [RHEA:39835]
  a 1,2-diacyl-sn-glycerol 3-diphosphate + H2O = a 1,2-diacyl-sn-glycero-3-phosphate + phosphate + H(+) [RHEA:27449]
  1-hexadecanoyl-2-(9Z-octadecenoyl)-sn-glycero-3-phosphate + H2O = 1-hexadecanoyl-2-(9Z-octadecenoyl)-sn-glycerol + phosphate [RHEA:41255]
  a 1-acyl-sn-glycero-3-phosphate + H2O = a 1-acyl-sn-glycerol + phosphate [RHEA:33155]
Member: phosphatidate phosphatase (EC 3.1.3.4); diacylglycerol diphosphate phosphatase (EC 3.6.1.75); 2-lysophosphatidate phosphatase (EC 3.1.3.106). Genes: PLPP1 (A0A6J3I347)
  a 1,2-diacyl-sn-glycero-3-phosphate + H2O = a 1,2-diacyl-sn-glycerol + phosphate [RHEA:27429]
  N-(9Z-octadecenoyl)-ethanolamine phosphate + H2O = N-(9Z-octadecenoyl) ethanolamine + phosphate [RHEA:62160]
  1,2-dihexadecanoyl-sn-glycero-3-phosphate + H2O = 1,2-dihexadecanoyl-sn-glycerol + phosphate [RHEA:43236]
  a monoacyl-sn-glycero-3-phosphate + H2O = a monoacylglycerol + phosphate [RHEA:46736]
  (9Z)-octadecenoyl-sn-glycero-3-phosphate + H2O = (9Z-octadecenoyl)-glycerol + phosphate [RHEA:50884]
  N-(octanoyl)-sphing-4-enine-1-phosphate + H2O = N-octanoylsphing-4-enine + phosphate [RHEA:62040]
  sphing-4-enine 1-phosphate + H2O = sphing-4-enine + phosphate [RHEA:27518]
  1,2-di-(9Z-octadecenoyl)-sn-glycero-3-phosphate + H2O = 1,2-di-(9Z-octadecenoyl)-sn-glycerol + phosphate [RHEA:43244]
  an N-acylsphing-4-enine 1-phosphate + H2O = an N-acylsphing-4-enine + phosphate [RHEA:33743]
  a 1,2-diacyl-sn-glycerol 3-diphosphate + H2O = a 1,2-diacyl-sn-glycero-3-phosphate + phosphate + H(+) [RHEA:27449]
  1-(9Z-octadecenoyl)-sn-glycero-3-phosphate + H2O = 1-(9Z-octadecenoyl)-sn-glycerol + phosphate [RHEA:39835]
  1-hexadecanoyl-2-(9Z-octadecenoyl)-sn-glycero-3-phosphate + H2O = 1-hexadecanoyl-2-(9Z-octadecenoyl)-sn-glycerol + phosphate [RHEA:41255]
  a 1-acyl-sn-glycero-3-phosphate + H2O = a 1-acyl-sn-glycerol + phosphate [RHEA:33155]
Other members. Genes: PLPP4 (A0A6J3I561), PLPP5 (A0A6J3INJ7)
